Fatty acid degradation - Gordonia phthalatica
KEGG pathway goq00071
Organism: Gordonia phthalatica (Prokaryotes > Bacteria > Actinomycetota > Gordonia)
Genes are placed on KEGG's reference pathway by orthology. The organism may not use every step.
Only part of this genome's gene assignments is listed here.
Class: Metabolism > Lipid metabolism

[beta-Oxidation (module M00087, complete in this genome)]
1) Palmitoyl-CoA => trans-Hexadec-2-enoyl-CoA. Palmitoyl-CoA + FAD <=> trans-Hexadec-2-enoyl-CoA + FADH2 (R01279, EC 1.3.3.6, 1.3.8.7). Catalysed by acyl-CoA oxidase: ACH46_09660; acyl-CoA dehydrogenase: ACH46_09285, ACH46_10685, ACH46_14940, ACH46_16275, ACH46_17700, ACH46_18225, ACH46_19370, ACH46_19650, ACH46_20550.
2) trans-Hexadec-2-enoyl-CoA <=> (S)-3-Hydroxyhexadecanoyl-CoA. (S)-3-Hydroxyhexadecanoyl-CoA <=> trans-Hexadec-2-enoyl-CoA + H2O (R04738, EC 4.2.1.17). Catalysed by enoyl-CoA hydratase: ACH46_05605, ACH46_16710; 3-hydroxyacyl-CoA dehydrogenase / enoyl-CoA hydratase / 3-hydroxybutyryl-CoA epimerase: ACH46_19615.
3) (S)-3-Hydroxyhexadecanoyl-CoA <=> 3-Oxopalmitoyl-CoA. (S)-3-Hydroxyhexadecanoyl-CoA + NAD+ <=> 3-Oxopalmitoyl-CoA + NADH + H+ (R04737, EC 1.1.1.35). Catalysed by 3-hydroxyacyl-CoA dehydrogenase / enoyl-CoA hydratase / 3-hydroxybutyryl-CoA epimerase: ACH46_19615.
4) 3-Oxopalmitoyl-CoA <=> Tetradecanoyl-CoA + Acetyl-CoA. Tetradecanoyl-CoA + Acetyl-CoA <=> CoA + 3-Oxopalmitoyl-CoA (R03991, EC 2.3.1.16). Catalysed by acetyl-CoA acyltransferase: ACH46_17495, ACH46_17635, ACH46_00310, ACH46_08050, ACH46_19355, ACH46_19835.
5) Tetradecanoyl-CoA => trans-Tetradec-2-enoyl-CoA. Tetradecanoyl-CoA + FAD <=> trans-Tetradec-2-enoyl-CoA + FADH2 (R03990, EC 1.3.3.6, 1.3.8.7). Catalysed by acyl-CoA oxidase: ACH46_09660; acyl-CoA dehydrogenase: ACH46_09285, ACH46_10685, ACH46_14940, ACH46_16275, ACH46_17700, ACH46_18225, ACH46_19370, ACH46_19650, ACH46_20550.
6) trans-Tetradec-2-enoyl-CoA <=> (S)-3-Hydroxytetradecanoyl-CoA. (S)-3-Hydroxytetradecanoyl-CoA <=> trans-Tetradec-2-enoyl-CoA + H2O (R04740, EC 4.2.1.17). Catalysed by enoyl-CoA hydratase: ACH46_05605, ACH46_16710; 3-hydroxyacyl-CoA dehydrogenase / enoyl-CoA hydratase / 3-hydroxybutyryl-CoA epimerase: ACH46_19615.
7) (S)-3-Hydroxytetradecanoyl-CoA <=> 3-Oxotetradecanoyl-CoA. (S)-3-Hydroxytetradecanoyl-CoA + NAD+ <=> 3-Oxotetradecanoyl-CoA + NADH (R04739, EC 1.1.1.35). Catalysed by 3-hydroxyacyl-CoA dehydrogenase / enoyl-CoA hydratase / 3-hydroxybutyryl-CoA epimerase: ACH46_19615.
8) 3-Oxotetradecanoyl-CoA <=> Lauroyl-CoA + Acetyl-CoA. Lauroyl-CoA + Acetyl-CoA <=> CoA + 3-Oxotetradecanoyl-CoA (R03858, EC 2.3.1.16). Catalysed by acetyl-CoA acyltransferase: ACH46_17495, ACH46_17635, ACH46_00310, ACH46_08050, ACH46_19355, ACH46_19835.
9) Lauroyl-CoA => 2-trans-Dodecenoyl-CoA. Lauroyl-CoA + FAD <=> 2-trans-Dodecenoyl-CoA + FADH2 (R03857, EC 1.3.3.6, 1.3.8.7). Catalysed by acyl-CoA oxidase: ACH46_09660; acyl-CoA dehydrogenase: ACH46_09285, ACH46_10685, ACH46_14940, ACH46_16275, ACH46_17700, ACH46_18225, ACH46_19370, ACH46_19650, ACH46_20550.
10) 2-trans-Dodecenoyl-CoA <=> (S)-3-Hydroxydodecanoyl-CoA. (S)-3-Hydroxydodecanoyl-CoA <=> 2-trans-Dodecenoyl-CoA + H2O (R04170, EC 4.2.1.17). Catalysed by enoyl-CoA hydratase: ACH46_05605, ACH46_16710; 3-hydroxyacyl-CoA dehydrogenase / enoyl-CoA hydratase / 3-hydroxybutyryl-CoA epimerase: ACH46_19615.
11) (S)-3-Hydroxydodecanoyl-CoA <=> 3-Oxododecanoyl-CoA. (S)-3-Hydroxydodecanoyl-CoA + NAD+ <=> 3-Oxododecanoyl-CoA + NADH + H+ (R04741, EC 1.1.1.35). Catalysed by 3-hydroxyacyl-CoA dehydrogenase / enoyl-CoA hydratase / 3-hydroxybutyryl-CoA epimerase: ACH46_19615.
12) 3-Oxododecanoyl-CoA <=> Decanoyl-CoA + Acetyl-CoA. Decanoyl-CoA + Acetyl-CoA <=> CoA + 3-Oxododecanoyl-CoA (R04742, EC 2.3.1.16). Catalysed by acetyl-CoA acyltransferase: ACH46_17495, ACH46_17635, ACH46_00310, ACH46_08050, ACH46_19355, ACH46_19835.
13) Decanoyl-CoA => trans-Dec-2-enoyl-CoA. Decanoyl-CoA + FAD <=> trans-Dec-2-enoyl-CoA + FADH2 (R04754, EC 1.3.3.6, 1.3.8.7). Catalysed by acyl-CoA oxidase: ACH46_09660; acyl-CoA dehydrogenase: ACH46_09285, ACH46_10685, ACH46_14940, ACH46_16275, ACH46_17700, ACH46_18225, ACH46_19370, ACH46_19650, ACH46_20550.
14) trans-Dec-2-enoyl-CoA <=> (S)-Hydroxydecanoyl-CoA. (S)-Hydroxydecanoyl-CoA <=> trans-Dec-2-enoyl-CoA + H2O (R04744, EC 4.2.1.17). Catalysed by enoyl-CoA hydratase: ACH46_05605, ACH46_16710; 3-hydroxyacyl-CoA dehydrogenase / enoyl-CoA hydratase / 3-hydroxybutyryl-CoA epimerase: ACH46_19615.
15) (S)-Hydroxydecanoyl-CoA <=> 3-Oxodecanoyl-CoA. Reaction R04743.
16) 3-Oxodecanoyl-CoA <=> Octanoyl-CoA + Acetyl-CoA. Octanoyl-CoA + Acetyl-CoA <=> CoA + 3-Oxodecanoyl-CoA (R03778, EC 2.3.1.16). Catalysed by acetyl-CoA acyltransferase: ACH46_17495, ACH46_17635, ACH46_00310, ACH46_08050, ACH46_19355, ACH46_19835.
17) Octanoyl-CoA => trans-Oct-2-enoyl-CoA. Octanoyl-CoA + FAD <=> trans-Oct-2-enoyl-CoA + FADH2 (R03777, EC 1.3.3.6, 1.3.8.7). Catalysed by acyl-CoA oxidase: ACH46_09660; acyl-CoA dehydrogenase: ACH46_09285, ACH46_10685, ACH46_14940, ACH46_16275, ACH46_17700, ACH46_18225, ACH46_19370, ACH46_19650, ACH46_20550.
18) trans-Oct-2-enoyl-CoA <=> (S)-3-Hydroxyoctanoyl-CoA. (S)-3-Hydroxyoctanoyl-CoA <=> trans-Oct-2-enoyl-CoA + H2O (R04746, EC 4.2.1.17). Catalysed by enoyl-CoA hydratase: ACH46_05605, ACH46_16710; 3-hydroxyacyl-CoA dehydrogenase / enoyl-CoA hydratase / 3-hydroxybutyryl-CoA epimerase: ACH46_19615.
19) (S)-3-Hydroxyoctanoyl-CoA <=> 3-Oxooctanoyl-CoA. (S)-3-Hydroxyoctanoyl-CoA + NAD+ <=> 3-Oxooctanoyl-CoA + NADH + H+ (R04745, EC 1.1.1.35). Catalysed by 3-hydroxyacyl-CoA dehydrogenase / enoyl-CoA hydratase / 3-hydroxybutyryl-CoA epimerase: ACH46_19615.
20) 3-Oxooctanoyl-CoA <=> Hexanoyl-CoA + Acetyl-CoA. Hexanoyl-CoA + Acetyl-CoA <=> CoA + 3-Oxooctanoyl-CoA (R04747, EC 2.3.1.16). Catalysed by acetyl-CoA acyltransferase: ACH46_17495, ACH46_17635, ACH46_00310, ACH46_08050, ACH46_19355, ACH46_19835.
21) Hexanoyl-CoA => trans-Hex-2-enoyl-CoA. Hexanoyl-CoA + FAD <=> trans-Hex-2-enoyl-CoA + FADH2 (R04751, EC 1.3.3.6, 1.3.8.7). Catalysed by acyl-CoA oxidase: ACH46_09660; acyl-CoA dehydrogenase: ACH46_09285, ACH46_10685, ACH46_14940, ACH46_16275, ACH46_17700, ACH46_18225, ACH46_19370, ACH46_19650, ACH46_20550.
22) trans-Hex-2-enoyl-CoA <=> (S)-Hydroxyhexanoyl-CoA. (S)-Hydroxyhexanoyl-CoA <=> trans-Hex-2-enoyl-CoA + H2O (R04749, EC 4.2.1.17). Catalysed by enoyl-CoA hydratase: ACH46_05605, ACH46_16710; 3-hydroxyacyl-CoA dehydrogenase / enoyl-CoA hydratase / 3-hydroxybutyryl-CoA epimerase: ACH46_19615.
23) (S)-Hydroxyhexanoyl-CoA <=> 3-Oxohexanoyl-CoA. (S)-Hydroxyhexanoyl-CoA + NAD+ <=> 3-Oxohexanoyl-CoA + NADH + H+ (R04748, EC 1.1.1.35). Catalysed by 3-hydroxyacyl-CoA dehydrogenase / enoyl-CoA hydratase / 3-hydroxybutyryl-CoA epimerase: ACH46_19615.
24) 3-Oxohexanoyl-CoA <=> Butanoyl-CoA + Acetyl-CoA. Acetyl-CoA + Butanoyl-CoA <=> CoA + 3-Oxohexanoyl-CoA (R01177, EC 2.3.1.16, 2.3.1.9). Catalysed by acetyl-CoA C-acetyltransferase: ACH46_01565, ACH46_05230, ACH46_05770, ACH46_07345, ACH46_07755, ACH46_13110, ACH46_17465, ACH46_17495, ACH46_17635, ACH46_18870, ACH46_18875, ACH46_19125, ACH46_19620; acetyl-CoA acyltransferase: ACH46_17495, ACH46_17635, ACH46_00310, ACH46_08050, ACH46_19355, ACH46_19835.
25) Butanoyl-CoA => Crotonoyl-CoA. Butanoyl-CoA + FAD <=> FADH2 + Crotonoyl-CoA (R01175, EC 1.3.3.6, 1.3.8.7). Catalysed by acyl-CoA oxidase: ACH46_09660; acyl-CoA dehydrogenase: ACH46_09285, ACH46_10685, ACH46_14940, ACH46_16275, ACH46_17700, ACH46_18225, ACH46_19370, ACH46_19650, ACH46_20550.
26) Crotonoyl-CoA <=> (S)-3-Hydroxybutanoyl-CoA. (S)-3-Hydroxybutanoyl-CoA <=> Crotonoyl-CoA + H2O (R03026, EC 4.2.1.17). Catalysed by enoyl-CoA hydratase: ACH46_05605, ACH46_16710; 3-hydroxyacyl-CoA dehydrogenase / enoyl-CoA hydratase / 3-hydroxybutyryl-CoA epimerase: ACH46_19615.
27) (S)-3-Hydroxybutanoyl-CoA <=> Acetoacetyl-CoA. (S)-3-Hydroxybutanoyl-CoA + NAD+ <=> Acetoacetyl-CoA + NADH + H+ (R01975, EC 1.1.1.35). Catalysed by 3-hydroxyacyl-CoA dehydrogenase / enoyl-CoA hydratase / 3-hydroxybutyryl-CoA epimerase: ACH46_19615.
28) Acetoacetyl-CoA <=> Acetyl-CoA. 2 Acetyl-CoA <=> CoA + Acetoacetyl-CoA (R00238, EC 2.3.1.16, 2.3.1.9). Catalysed by acetyl-CoA C-acetyltransferase: ACH46_01565, ACH46_05230, ACH46_05770, ACH46_07345, ACH46_07755, ACH46_13110, ACH46_17465, ACH46_17495, ACH46_17635, ACH46_18870, ACH46_18875, ACH46_19125, ACH46_19620; acetyl-CoA acyltransferase: ACH46_17495, ACH46_17635, ACH46_00310, ACH46_08050, ACH46_19355, ACH46_19835.

[Further reactions]
Hexadecanoic acid <=> Palmitoyl-CoA. ATP + Hexadecanoic acid + CoA <=> AMP + Palmitoyl-CoA + Diphosphate (R01280, EC 6.2.1.3). Catalysed by long-chain-fatty-acid---CoA ligase: ACH46_00360, ACH46_07545, ACH46_08875, ACH46_12635.
(S)-3-Hydroxybutanoyl-CoA <=> (R)-3-Hydroxybutanoyl-CoA (R03276, EC 5.1.2.3). Catalysed by 3-hydroxyacyl-CoA dehydrogenase / enoyl-CoA hydratase / 3-hydroxybutyryl-CoA epimerase: ACH46_19615.
Glutaryl-CoA => Crotonoyl-CoA. Glutaryl-CoA + FAD <=> FADH2 + Crotonoyl-CoA + CO2 (R02487, EC 1.3.8.6). Catalysed by glutaryl-CoA dehydrogenase: ACH46_01390.
Primary alcohol <=> Aldehyde. Primary alcohol + NAD+ <=> Aldehyde + NADH + H+ (R00623, EC 1.1.1.1). Catalysed by S-(hydroxymethyl)glutathione dehydrogenase / alcohol dehydrogenase: ACH46_13050; alcohol dehydrogenase, propanol-preferring: ACH46_14595.
Aldehyde <=> Fatty acid. Aldehyde + NAD+ + H2O <=> Fatty acid + NADH + H+ (R00631, EC 1.2.1.3). Catalysed by aldehyde dehydrogenase (NAD+): ACH46_00305, ACH46_00390, ACH46_16335, ACH46_17310.
Oxidized rubredoxin => Reduced rubredoxin. 2 Reduced rubredoxin + NAD+ + H+ <=> 2 Oxidized rubredoxin + NADH (R02000, EC 1.18.1.3). Catalysed by 3-phenylpropionate/trans-cinnamate dioxygenase ferredoxin reductase component: ACH46_18920, ACH46_19575.

[Modules complete in this genome]
beta-Oxidation, acyl-CoA synthesis (M00086)
beta-Oxidation (M00087)
